Organism: Mucispirillum schaedleri ASF457, genome GCF_000487995.2 (Deferribacterota); 6 of 12 orthologous groups of one pathway present.

- MenH, 2-succinyl-6-hydroxy-2,4-cyclohexadiene-1-carboxylate synthase (COG0596; EC 4.2.99.20): N508_RS03100 (WP_023274937.1, 253 aa), N508_RS10825 (WP_023276922.1, 267 aa)
  5-enolpyruvoyl-6-hydroxy-2-succinyl-cyclohex-3-ene-1-carboxylate = (1R,6R)-6-hydroxy-2-succinyl-cyclohexa-2,4-diene-1-carboxylate + pyruvate
- MenE/FadK, O-succinylbenzoic acid-CoA ligase (COG0318; EC 6.2.1.26): N508_RS01170 (WP_023276252.1, 529 aa), N508_RS01485 (WP_023276312.1, 516 aa), N508_RS02230 (WP_023276457.1, 513 aa)
  2-succinylbenzoate + ATP + CoA = 2-succinylbenzoyl-CoA + AMP + diphosphate
- FadM, 1,4-dihydroxy-2-naphthoyl-CoA hydrolase (COG0824; EC 3.1.2.28): N508_RS09925 (WP_283805226.1, 139 aa)
  1,4-dihydroxy-2-naphthoyl-CoA + H2O = 1,4-dihydroxy-2-naphthoate + CoA + H(+)
- MqnA, Chorismate dehydratase (COG1427; EC 4.2.1.151): N508_RS02400 (WP_023276490.1, 263 aa)
  chorismate = 3-[(1-carboxyvinyl)-oxy]benzoate + H2O
- MtnN, Futalosine hydrolase (COG0775; EC 3.2.2.26): N508_RS10065 (WP_023276570.1, 216 aa)
  futalosine + H2O = dehypoxanthine futalosine + hypoxanthine
- MqnD, 1,4-dihydroxy-6-naphtoate synthase (COG2107; EC 4.1.-.-): N508_RS01295 (WP_023276275.1, 264 aa)
Not found in this genome: MenF (COG1169), MenD (COG1165), MenC (COG1441), MenB (COG0447), MenA (COG1575), Add (COG1816)

Pathway or system: Menaquinone biosynthesis.
